L-serine biosynthesis in Flavobacterium limicola

Class: Amino-acid biosynthesis. Proteins placed by automatic annotation (unreviewed entries).

Sub-pathway: L-serine from 3-phospho-D-glycerate
Step 2 of 3: phosphoserine transaminase (EC 2.6.1.52). Genes: serC (BC952_1444, A0A495S781)
  O-phospho-L-serine + 2-oxoglutarate = 3-phosphooxypyruvate + L-glutamate [RHEA:14329]
  4-(phosphooxy)-L-threonine + 2-oxoglutarate = (R)-3-hydroxy-2-oxo-4-phosphooxybutanoate + L-glutamate [RHEA:16573]
Step 3 of 3: phosphoserine phosphatase (EC 3.1.3.3). Genes: BC952_0920 (A0A495S6G6)
  O-phospho-L-serine + H2O = L-serine + phosphate [RHEA:21208]
  O-phospho-D-serine + H2O = D-serine + phosphate [RHEA:24873]
